One subsystem of 2740518.4 (emmamglass/ProbioticsAndWomensHealth), a genome-scale metabolic model of Pseudomonas faucium: 8 reactions and 12 genes.
The model file names no subsystems; reactions are grouped by the subsystem or pathway that their identifiers have in BiGG, VMH, KEGG or MetaCyc, so a group may be only a fragment of its pathway.
Identifiers like ppg:PputGB1_2919 are KEGG genes, often of other species, which seem to stand in for this genome's matching genes.

1. Undecaprenyl-diphosphate phosphohydrolase, EC 3.6.1.27
   Bactoprenyl diphosphate + H2O => Undecaprenylphosphate + Phosphate + 2 H+  (cytosol)
   Genes: ppg:PputGB1_2919 or tmai:FVE67_06405 or ecle:ECNIH2_07970 or psed:DM292_00360 or sdj:NCTC13534_03031

2. Udpmurac(Oyl-L-Ala-D-Gamma-Glu-L-Lys-D-Ala-D-Ala):Undecaprenyl-Phosphate Phospho-N-Acetylmuramoyl-Pentapeptide-Transferase, EC 2.7.8.13
   UDPMurAc(oyl-L-Ala-D-gamma-Glu-L-Lys-D-Ala-D-Ala) + Undecaprenylphosphate <=> MurAc(oyl-L-Ala-D-gamma-Glu-L-Lys-D-Ala-D-Ala)-diphospho- undecaprenol + UMP  (cytosol)
   Genes: psv:PVLB_04495

3. Udp-N-Acetylmuramoyl-L-Alanyl-Gamma-D-Glutamyl-Meso-2,6-Diaminopimeloyl-D-Alanyl-D-Alanine:Undecaprenyl-Phosphate Phospho-N-Acetylmuramoyl-Pentapeptide-Transferase, EC 2.7.8.13
   Undecaprenylphosphate + UDP-N-acetylmuramoyl-L-alanyl-D-glutamyl-6-carboxy-L-lysyl-D-alanyl- D-alanine <=> UMP + Undecaprenyl-diphospho-N-acetylmuramoyl-L-alanyl-D-glutamyl-meso-2-6-diaminopimeloyl-D-alanyl-D-alanine  (cytosol)
   Genes: psv:PVLB_04495

4. Udp-N-Acetyl-D-Glucosamine:Undecaprenyl-Diphospho-N-Acetylmuramoyl-L-Alanyl-Gamma-D-Glutamyl-Meso-2,6-Diaminopimeloyl-D-Alanyl-D-Alanine 4-Beta-N-Acetylglucosaminlytransferase, EC 2.4.1.227
   Undecaprenyl-diphospho-N-acetylmuramoyl-L-alanyl-D-glutamyl-meso-2-6-diaminopimeloyl-D-alanyl-D-alanine + UDP-N-acetylglucosamine <=> Undecaprenyl-diphospho-N-acetylmuramoyl--N-acetylglucosamine-L-ala-D-glu-meso-2-6-diaminopimeloyl-D-ala-D-ala + UDP  (cytosol)
   Genes: lxy:O159_16300 or pen:PSEEN4485

5. Udp-N-Acetyl-D-Glucosamine:N-Acetyl-Alpha-D-Muramyl(Oyl-L-Ala-Gamma-D-Glu-L-Lys-D-Ala-D-Ala)-Diphosphoundecaprenol 4-Beta-N-Acetylglucosaminlytransferase, EC 2.4.1.227
   MurAc(oyl-L-Ala-D-gamma-Glu-L-Lys-D-Ala-D-Ala)-diphospho- undecaprenol + UDP-N-acetylglucosamine <=> Undecaprenyl-diphospho-N-acetylmuramoyl-(N-acetylglucosamine)-L-alanyl-gamma-D-glutamyl-L-lysyl-D-alanyl-D-alanine + UDP  (cytosol)
   Genes: lxy:O159_16300 or pen:PSEEN4485

6. Udp-N-Acetylmuramoyl-L-Alanyl-D-Glutamyl-L-Lysine:Alanyl-D-Alanine Ligase (Adp-Forming), EC 6.3.2.10
   UDP-N-acetylmuramoyl-L-alanyl-D-glutamyl-L-lysine + ATP + Ala-Ala <=> UDP-N-acetylmuramoyl-L-alanyl-D-glutamyl-L-lysyl-D-alanyl-D-alanine + ADP + Phosphate + H+  (cytosol)
   Genes: halk:CUU95_12670 or ppg:PputGB1_4516 or net:Neut_0908 or hmo:HM1_1592

7. UDP-N-acetylmuramoyl-L-alanyl-D-glutamate:L-lysine ligase, EC 6.3.2.7
   ATP + L-Lysine + UDP-N-acetylmuramoyl-L-alanyl-D-glutamate => UDP-N-acetylmuramoyl-L-alanyl-gamma-D-glutamyl-L-lysine + ADP + Phosphate + H+  (cytosol)

8. UDP-N-acetylmuramoyl-L-alanyl-D-glutamyl-L-lysine:alanyl-D-alanine, EC 6.3.2.10
   ATP + Ala-Ala + UDP-N-acetylmuramoyl-L-alanyl-gamma-D-glutamyl-L-lysine => UDPMurAc(oyl-L-Ala-D-gamma-Glu-L-Lys-D-Ala-D-Ala) + ADP + Phosphate + H+  (cytosol)

Subsystem: Peptidoglycan biosynthesis